A KEGG organism pathway
Organism: Oceaniferula spumae (Prokaryotes > Bacteria > Verrucomicrobiota > Oceaniferula)
Projected from a reference pathway through KEGG orthologs, so not all of it need apply to this organism.

Reaction sequence 1:
1. Tetrahydrofolate <=> 5,10-Methylenetetrahydrofolate. 5,10-Methylenetetrahydrofolate + Glycine + H2O <=> Tetrahydrofolate + L-Serine (R00945, EC 2.1.2.1). Catalysed by glycine hydroxymethyltransferase: NT6N_38810.
2. 5,10-Methylenetetrahydrofolate <=> 5,10-Methenyltetrahydrofolate. 5,10-Methylenetetrahydrofolate + NADP+ <=> 5,10-Methenyltetrahydrofolate + NADPH (R01220, EC 1.5.1.5). Catalysed by methylenetetrahydrofolate dehydrogenase (NADP+) / methenyltetrahydrofolate cyclohydrolase: folD (NT6N_35670).
3. 5,10-Methenyltetrahydrofolate <=> 10-Formyltetrahydrofolate. 5,10-Methenyltetrahydrofolate + H2O <=> 10-Formyltetrahydrofolate + H+ (R01655, EC 3.5.4.9). Catalysed by methylenetetrahydrofolate dehydrogenase (NADP+) / methenyltetrahydrofolate cyclohydrolase: folD.
4. 10-Formyltetrahydrofolate <=> Tetrahydrofolate. Tetrahydrofolate + Formate + ATP <=> ADP + Orthophosphate + 10-Formyltetrahydrofolate (R00943, EC 6.3.4.3). Catalysed by formate--tetrahydrofolate ligase: fhs (NT6N_31890).

Reaction sequence 2:
1. Choline => Betaine aldehyde. Choline + Acceptor <=> Betaine aldehyde + Reduced acceptor (R01025, EC 1.1.99.1). Catalysed by choline dehydrogenase: betA (NT6N_10520).
2. Betaine aldehyde => Betaine. Betaine aldehyde + NAD+ + H2O <=> Betaine + NADH + 2 H+ (R02565, EC 1.2.1.8). Catalysed by betaine-aldehyde dehydrogenase: betB (NT6N_10510). Alternatively: Betaine aldehyde + NADP+ + H2O <=> Betaine + NADPH + 2 H+ (R02566, EC 1.2.1.8). Catalysed by betaine-aldehyde dehydrogenase: betB.

Reaction sequence 3 (genes listed for only part of it):
1. L-Methionine => S-Adenosyl-L-methionine. Orthophosphate + Diphosphate + S-Adenosyl-L-methionine <=> ATP + L-Methionine + H2O (R00177, EC 2.5.1.6). Catalysed by S-adenosylmethionine synthetase: metK (NT6N_40150).
2. S-Adenosyl-L-methionine => S-Adenosyl-L-homocysteine. S-Adenosyl-L-methionine + DNA cytosine <=> S-Adenosyl-L-homocysteine + 5-Methylcytosine in DNA (R04858, EC 2.1.1.37). Catalysed by DNA (cytosine-5)-methyltransferase 1: NT6N_02710, NT6N_02820, NT6N_05950, NT6N_25740.
3. S-Adenosyl-L-homocysteine => L-Homocysteine. S-Adenosyl-L-homocysteine + H2O <=> Adenosine + L-Homocysteine (R00192, EC 3.13.2.1). Catalysed by adenosylhomocysteinase: ahcY (NT6N_40160).
4. L-Serine + L-Homocysteine => L-Cystathionine. Reaction R01290. No gene is listed for this step.

Further reactions:
  5-Methyltetrahydrofolate <=> Tetrahydrofolate. 5-Methyltetrahydrofolate + L-Homocysteine <=> Tetrahydrofolate + L-Methionine (R00946, EC 2.1.1.13). Catalysed by 5-methyltetrahydrofolate--homocysteine methyltransferase: metH (NT6N_30630).
  Tetrahydrofolate <=> 5,10-Methylenetetrahydrofolate. [Protein]-S8-aminomethyldihydrolipoyllysine + Tetrahydrofolate <=> Dihydrolipoylprotein + 5,10-Methylenetetrahydrofolate + Ammonia (R04125, EC 2.1.2.10). Catalysed by glycine cleavage system T protein (aminomethyltransferase): gcvT (NT6N_07420).
  5,10-Methylenetetrahydrofolate <=> Dihydrofolate. dUMP + 5,10-Methylenetetrahydrofolate <=> Dihydrofolate + dTMP (R02101, EC 2.1.1.45). Catalysed by thymidylate synthase: thyA (NT6N_35200).
  Dihydrofolate <=> Tetrahydrofolate. Tetrahydrofolate + NAD+ <=> Dihydrofolate + NADH + H+ (R00936, EC 1.5.1.3). Catalysed by dihydrofolate reductase: NT6N_35190.
  Dihydrofolate <=> Tetrahydrofolate. Tetrahydrofolate + NADP+ <=> Dihydrofolate + NADPH + H+ (R00939, EC 1.5.1.3). Catalysed by dihydrofolate reductase: NT6N_35190.
  5,10-Methylenetetrahydrofolate => 5-Methyltetrahydrofolate. 5-Methyltetrahydrofolate + NAD+ <=> 5,10-Methylenetetrahydrofolate + NADH + H+ (R07168, EC 1.5.1.54). Catalysed by methylenetetrahydrofolate reductase (NADH): metF (NT6N_05760).
  5,10-Methenyltetrahydrofolate => Folinic acid. Folinic acid <=> 5,10-Methenyltetrahydrofolate + H2O (R02300, EC 2.1.2.10). Catalysed by glycine cleavage system T protein (aminomethyltransferase): gcvT.
  Folinic acid => 5,10-Methenyltetrahydrofolate. ATP + Folinic acid + H+ <=> ADP + Orthophosphate + 5,10-Methenyltetrahydrofolate (R02301, EC 6.3.3.2). Catalysed by 5-formyltetrahydrofolate cyclo-ligase: NT6N_39510.
  5,10-Methenyltetrahydrofolate => Tetrahydrofolate. 5'-Phosphoribosylglycinamide + 5,10-Methenyltetrahydrofolate + H2O <=> 5'-Phosphoribosyl-N-formylglycinamide + Tetrahydrofolate (R04326, EC 2.1.2.2). Catalysed by phosphoribosylglycinamide formyltransferase 1: purN (NT6N_20350).
  10-Formyltetrahydrofolate => Tetrahydrofolate. 10-Formyltetrahydrofolate + H2O <=> Formate + Tetrahydrofolate (R00944, EC 3.5.1.10). Catalysed by formyltetrahydrofolate deformylase: purU (NT6N_04900).
  10-Formyltetrahydrofolate <=> Tetrahydrofolate. 10-Formyltetrahydrofolate + 5'-Phosphoribosylglycinamide <=> Tetrahydrofolate + 5'-Phosphoribosyl-N-formylglycinamide (R04325, EC 2.1.2.2). Catalysed by phosphoribosylglycinamide formyltransferase 1: purN.
  10-Formyltetrahydrofolate <=> Tetrahydrofolate. 10-Formyltetrahydrofolate + 1-(5'-Phosphoribosyl)-5-amino-4-imidazolecarboxamide <=> Tetrahydrofolate + 1-(5'-Phosphoribosyl)-5-formamido-4-imidazolecarboxamide (R04560, EC 2.1.2.3). Catalysed by phosphoribosylaminoimidazolecarboxamide formyltransferase / IMP cyclohydrolase: purH (NT6N_13240).
  Folate => Tetrahydrofolate. Tetrahydrofolate + 2 NAD+ <=> Folate + 2 NADH + 2 H+ (R00937, EC 1.5.1.3). Catalysed by dihydrofolate reductase: NT6N_35190.
  Folate => Tetrahydrofolate. Tetrahydrofolate + 2 NADP+ <=> Folate + 2 NADPH + 2 H+ (R00940, EC 1.5.1.3). Catalysed by dihydrofolate reductase: NT6N_35190.
  Folate <=> Dihydrofolate. Dihydrofolate + NAD+ <=> Folate + NADH + H+ (R02235, EC 1.5.1.3). Catalysed by dihydrofolate reductase: NT6N_35190.
  Folate <=> Dihydrofolate. Dihydrofolate + NADP+ <=> Folate + NADPH + H+ (R02236, EC 1.5.1.3). Catalysed by dihydrofolate reductase: NT6N_35190.

Other genes on the map:
  gcvP (NT6N_07400): (GenBank) glycine dehydrogenase (decarboxylating) [K00281; EC 1.4.4.2]
  NT6N_08010: dihydrolipoyl dehydrogenase [K00382; EC 1.8.1.4]
  lpdA2 (NT6N_31500): (GenBank) dihydrolipoyl dehydrogenase [K00382; EC 1.8.1.4]
  gcvH (NT6N_07410): (GenBank) glycine cleavage system H protein [K02437]

The pathway described above: One carbon pool by folate - Oceaniferula spumae
KEGG pathway osu00670
Class: Metabolism > Metabolism of cofactors and vitamins

Modules complete in this genome:
  Tetrahydrofolate biosynthesis, GTP => THF (M00126)
  C1-unit interconversion, prokaryotes (M00140)
  Betaine biosynthesis, choline => betaine (M00555)
  Glycine cleavage system (M00621)
